# Folate biosynthesis - Phalaenopsis equestris
KEGG pathway peq00790
Organism: Phalaenopsis equestris (Eukaryotes > Plants > Monocots > Orchid family)
Projected from a reference pathway through KEGG orthologs, so not all of it need apply to this organism.
Class: Metabolism > Metabolism of cofactors and vitamins

Tetrahydrofolate biosynthesis, GTP => THF (module M00126, complete in this genome)
1) GTP => Formamidopyrimidine nucleoside triphosphate. GTP + H2O <=> Formamidopyrimidine nucleoside triphosphate (R00428, EC 3.5.4.16). Catalysed by GTP cyclohydrolase IA: 110028124.
2) Formamidopyrimidine nucleoside triphosphate => 2,5-Diaminopyrimidine nucleoside triphosphate. Formamidopyrimidine nucleoside triphosphate + H2O <=> 2,5-Diaminopyrimidine nucleoside triphosphate + Formate (R05046, EC 3.5.4.16). Catalysed by GTP cyclohydrolase IA: 110028124.
3) 2,5-Diaminopyrimidine nucleoside triphosphate <=> 2,5-Diamino-6-(5'-triphosphoryl-3',4'-trihydroxy-2'-oxopentyl)-amino-4-oxopyrimidine (R05048, EC 3.5.4.16). Catalysed by GTP cyclohydrolase IA: 110028124.
4) 2,5-Diamino-6-(5'-triphosphoryl-3',4'-trihydroxy-2'-oxopentyl)-amino-4-oxopyrimidine => 7,8-Dihydroneopterin 3'-triphosphate. 7,8-Dihydroneopterin 3'-triphosphate + H2O <=> 2,5-Diamino-6-(5'-triphosphoryl-3',4'-trihydroxy-2'-oxopentyl)-amino-4-oxopyrimidine (R04639, EC 3.5.4.16). Catalysed by GTP cyclohydrolase IA: 110028124.
5) 7,8-Dihydroneopterin 3'-triphosphate => Dihydroneopterin phosphate. Reaction R04638. No gene is listed for this step.
6) Dihydroneopterin phosphate => 7,8-Dihydroneopterin. Reaction R04621. No gene is listed for this step.
- Alternative to steps 5-6: 7,8-Dihydroneopterin 3'-triphosphate => 7,8-Dihydroneopterin. 7,8-Dihydroneopterin 3'-triphosphate + 3 H2O <=> 7,8-Dihydroneopterin + 3 Orthophosphate (R04620, EC 3.1.3.1). Catalysed by alkaline phosphatase D: 110019599.
7) 7,8-Dihydroneopterin => 6-(Hydroxymethyl)-7,8-dihydropterin. 7,8-Dihydroneopterin <=> Glycolaldehyde + 6-(Hydroxymethyl)-7,8-dihydropterin (R03504, EC 4.1.2.25). Catalysed by 7,8-dihydroneopterin aldolase/epimerase/oxygenase: 110018307.
8) 6-(Hydroxymethyl)-7,8-dihydropterin => 6-Hydroxymethyl-7,8-dihydropterin diphosphate. ATP + 6-(Hydroxymethyl)-7,8-dihydropterin <=> AMP + 6-Hydroxymethyl-7,8-dihydropterin diphosphate (R03503, EC 2.7.6.3). Catalysed by 2-amino-4-hydroxy-6-hydroxymethyldihydropteridine diphosphokinase / dihydropteroate synthase: 110026526.
9) From the product of step 7: 6-(Hydroxymethyl)-7,8-dihydropterin => Dihydropteroate. 6-(Hydroxymethyl)-7,8-dihydropterin + 4-Aminobenzoate <=> Dihydropteroate + H2O (R03066, EC 2.5.1.15). Catalysed by 2-amino-4-hydroxy-6-hydroxymethyldihydropteridine diphosphokinase / dihydropteroate synthase: 110026526.
10) From the product of step 8: 6-Hydroxymethyl-7,8-dihydropterin diphosphate => Dihydropteroate. 6-Hydroxymethyl-7,8-dihydropterin diphosphate + 4-Aminobenzoate <=> Diphosphate + Dihydropteroate (R03067, EC 2.5.1.15). Catalysed by 2-amino-4-hydroxy-6-hydroxymethyldihydropteridine diphosphokinase / dihydropteroate synthase: 110026526.
11) Dihydropteroate => Dihydrofolate. ATP + Dihydropteroate + L-Glutamate <=> ADP + Orthophosphate + Dihydrofolate (R02237, EC 6.3.2.12, 6.3.2.17). Catalysed by folylpolyglutamate synthase: 110018221, 110028320; dihydrofolate synthase: 110022275.
12) Dihydrofolate <=> Tetrahydrofolate. Tetrahydrofolate + NAD+ <=> Dihydrofolate + NADH + H+ (R00936, EC 1.5.1.3). Catalysed by dihydrofolate reductase / thymidylate synthase: 110030414. Alternatively: Tetrahydrofolate + NADP+ <=> Dihydrofolate + NADPH + H+ (R00939, EC 1.5.1.3). Catalysed by dihydrofolate reductase / thymidylate synthase: 110030414.

Molybdenum cofactor biosynthesis, GTP => molybdenum cofactor (module M00880, complete in this genome)
1) GTP => (8S)-3',8-Cyclo-7,8-dihydroguanosine 5'-triphosphate. GTP + S-Adenosyl-L-methionine + Reduced acceptor <=> (8S)-3',8-Cyclo-7,8-dihydroguanosine 5'-triphosphate + 5'-Deoxyadenosine + L-Methionine + Acceptor (R09394, EC 4.1.99.22). Catalysed by GTP 3',8-cyclase: 110038946.
2) (8S)-3',8-Cyclo-7,8-dihydroguanosine 5'-triphosphate => Precursor Z. (8S)-3',8-Cyclo-7,8-dihydroguanosine 5'-triphosphate + H2O <=> Precursor Z + Diphosphate (R11372, EC 4.6.1.17). Catalysed by cyclic pyranopterin monophosphate synthase: 110029987.
3) Precursor Z => Molybdopterin. Precursor Z + 2 Thiocarboxy-[sulfur-carrier protein] <=> Molybdopterin + 2 Sulfur-carrier protein (R09395, EC 2.8.1.12). Catalysed by molybdopterin synthase catalytic subunit: 110023464.
4) Molybdopterin => Adenylated molybdopterin. ATP + Molybdopterin <=> Diphosphate + Adenylated molybdopterin (R09726, EC 2.7.7.75). Catalysed by gephyrin: 110032848.
5) Adenylated molybdopterin => Molybdoenzyme molybdenum cofactor. Adenylated molybdopterin + Molybdate <=> Molybdoenzyme molybdenum cofactor + AMP + H2O (R09735, EC 2.10.1.1). Catalysed by gephyrin: 110032848.

Further reactions
- GTP => 2,5-Diamino-6-(5-phospho-D-ribosylamino)pyrimidin-4(3H)-one. GTP + 4 H2O <=> Formate + 2,5-Diamino-6-(5-phospho-D-ribosylamino)pyrimidin-4(3H)-one + 2 Orthophosphate (R00425, EC 3.5.4.25). Catalysed by 3,4-dihydroxy 2-butanone 4-phosphate synthase / GTP cyclohydrolase II: 110018692, 110030761.
- 7,8-Dihydroneopterin => 7,8-Dihydroxanthopterin. 7,8-Dihydroneopterin + Oxygen <=> 7,8-Dihydroxanthopterin + Formate + Glycolaldehyde (R11037, EC 1.13.11.81). Catalysed by 7,8-dihydroneopterin aldolase/epimerase/oxygenase: 110018307.
- 7,8-Dihydroneopterin <=> 7,8-Dihydromonapterin (R11073, EC 5.1.99.8). Catalysed by 7,8-dihydroneopterin aldolase/epimerase/oxygenase: 110018307.
- Dihydrofolate <=> Folate. Dihydrofolate + NAD+ <=> Folate + NADH + H+ (R02235, EC 1.5.1.3). Catalysed by dihydrofolate reductase / thymidylate synthase: 110030414.
- Folate => Tetrahydrofolate. Tetrahydrofolate + 2 NAD+ <=> Folate + 2 NADH + 2 H+ (R00937, EC 1.5.1.3). Catalysed by dihydrofolate reductase / thymidylate synthase: 110030414.
- Tetrahydrofolate <=> THF-L-glutamate. ATP + Tetrahydrofolate + L-Glutamate <=> ADP + Orthophosphate + THF-L-glutamate (R00942, EC 6.3.2.17). Catalysed by folylpolyglutamate synthase: 110018221, 110028320.
- Folate => Tetrahydrofolate. Tetrahydrofolate + 2 NADP+ <=> Folate + 2 NADPH + 2 H+ (R00940, EC 1.5.1.3). Catalysed by dihydrofolate reductase / thymidylate synthase: 110030414.
- Dihydrofolate <=> Folate. Dihydrofolate + NADP+ <=> Folate + NADPH + H+ (R02236, EC 1.5.1.3). Catalysed by dihydrofolate reductase / thymidylate synthase: 110030414.
- 6-Pyruvoyltetrahydropterin => 6-Lactoyl-5,6,7,8-tetrahydropterin. 6-Lactoyl-5,6,7,8-tetrahydropterin + NADP+ <=> 6-Pyruvoyltetrahydropterin + NADPH + H+ (R04285, EC 1.1.1.184). Catalysed by carbonyl reductase 1: 110028663, 110035110, 110037942.
- 4a-Hydroxytetrahydrobiopterin => Dihydrobiopterin. 4a-Hydroxytetrahydrobiopterin <=> Dihydrobiopterin + H2O (R04734, EC 4.2.1.96). Catalysed by 4a-hydroxytetrahydrobiopterin dehydratase: 110038545.
- Sepiapterin => 7,8-Dihydrobiopterin. 7,8-Dihydrobiopterin + NADP+ <=> Sepiapterin + NADPH + H+ (R02975, EC 1.1.1.184). Catalysed by carbonyl reductase 1: 110028663, 110035110, 110037942.
- Molybdoenzyme molybdenum cofactor => Thio-molybdenum cofactor. Molybdoenzyme molybdenum cofactor + L-Cysteine + Reduced acceptor + H+ <=> Thio-molybdenum cofactor + L-Alanine + H2O + Acceptor (R11583, EC 2.8.1.9). Catalysed by molybdenum cofactor sulfurtransferase: 110038799.
- Chorismate => 4-Amino-4-deoxychorismate. Chorismate + L-Glutamine <=> 4-Amino-4-deoxychorismate + L-Glutamate (R01716, EC 2.6.1.85). Catalysed by para-aminobenzoate synthetase: 110023387.
- 4-Amino-4-deoxychorismate => 4-Aminobenzoate. 4-Amino-4-deoxychorismate <=> 4-Aminobenzoate + Pyruvate (R05553, EC 4.1.3.38). Catalysed by 4-amino-4-deoxychorismate lyase: 110021991, 110027949, 110028297, 110037849.
- THF-polyglutamate <=> THF-polyglutamate. ATP + THF-polyglutamate(n) + L-Glutamate <=> ADP + Orthophosphate + THF-polyglutamate(n+1) (R04241, EC 6.3.2.17). Catalysed by folylpolyglutamate synthase: 110018221, 110028320.
- THF-polyglutamate => Tetrahydrofolate. THF-polyglutamate + (n-1) H2O <=> Tetrahydrofolate + (n-1) L-Glutamate (R04242, EC 3.4.19.9). Catalysed by gamma-glutamyl hydrolase: 110025254.

Compounds on the reference map, across all species
GTP; Tetrahydrofolate; 5-Phospho-alpha-D-ribose 1-diphosphate; 4-Hydroxybenzoate; Chorismate; Glycolaldehyde; Dihydrobiopterin; Tetrahydrobiopterin; Dihydrofolate; Folate; 4-Aminobenzoate; Sepiapterin; Dihydropteroate; 5,6,7,8-Tetrahydromethanopterin; 6-(Hydroxymethyl)-7,8-dihydropterin; 2,5-Diamino-6-(5-phospho-D-ribosylamino)pyrimidin-4(3H)-one; Pyrimidodiazepine; 7,8-Dihydrobiopterin; THF-polyglutamate; 6-Pyruvoyltetrahydropterin; 6-Lactoyl-5,6,7,8-tetrahydropterin; 6-Hydroxymethyl-7,8-dihydropterin diphosphate; 7,8-Dihydroneopterin; 7,8-Dihydroneopterin 3'-triphosphate; Formamidopyrimidine nucleoside triphosphate; 2,5-Diaminopyrimidine nucleoside triphosphate; Molybdopterin; Dihydroneopterin phosphate; Neopterin; 7,8-Dihydromethanopterin; 2,5-Diamino-6-(5'-triphosphoryl-3',4'-trihydroxy-2'-oxopentyl)-amino-4-oxopyrimidine; Biopterin; THF-L-glutamate; 4-Amino-4-deoxychorismate; 4a-Hydroxytetrahydrobiopterin; 7-Cyano-7-carbaguanine; 7-Aminomethyl-7-carbaguanine; Molybdoenzyme molybdenum cofactor; Precursor Z; Tetrahydrosarcinapterin; Adenylated molybdopterin; Guanylyl molybdenum cofactor; 6-Carboxy-5,6,7,8-tetrahydropterin; 7-Carboxy-7-carbaguanine; L-threo-Tetrahydrobiopterin; 4-(beta-D-Ribofuranosyl)aniline 5'-phosphate; N-[(7,8-Dihydropterin-6-yl)methyl]-4-(beta-D-ribofuranosyl)aniline 5'-phosphate; 7,8-Dihydroneopterin 2'-phosphate; 7,8-Dihydroneopterin 2',3'-cyclic phosphate; 5,6,7,8-Tetrahydromonapterin; 7,8-Dihydromonapterin; 7,8-Dihydroxanthopterin; 7,8-Dihydromonapterin 3'-triphosphate; 4-(beta-D-Ribofuranosyl)phenol 5'-phosphate; (8S)-3',8-Cyclo-7,8-dihydroguanosine 5'-triphosphate; Cytidylyl molybdenum cofactor; Thio-molybdenum cofactor; 6-(1'-Hydroxy-2'-oxopropyl)-tetrahydropterin

Modules complete in this genome
- Tetrahydrofolate biosynthesis, GTP => THF (M00126)
- Molybdenum cofactor biosynthesis, GTP => molybdenum cofactor (M00880)

Related pathways
- Purine metabolism; Phenylalanine, tyrosine and tryptophan biosynthesis; One carbon pool by folate
